A KEGG organism pathway
Organism: Sorangium cellulosum So0157-2 (Prokaryotes > Bacteria > Myxococcota > Sorangium)
Genes are placed on KEGG's reference pathway by orthology. The organism may not use every step.

Reactions
* L-Glutamate => L-Glutamyl 5-phosphate. ATP + L-Glutamate <=> ADP + L-Glutamyl 5-phosphate (R00239, EC 2.7.2.11). Catalysed by glutamate 5-kinase: SCE1572_48560.
* L-Glutamyl 5-phosphate => L-Glutamate 5-semialdehyde. L-Glutamate 5-semialdehyde + Orthophosphate + NADP+ <=> L-Glutamyl 5-phosphate + NADPH + H+ (R03313, EC 1.2.1.41). Catalysed by glutamate-5-semialdehyde dehydrogenase: SCE1572_22170.

Name of this pathway: Carbapenem biosynthesis - Sorangium cellulosum So0157-2
KEGG pathway scu00332
Class: Metabolism > Biosynthesis of other secondary metabolites

Carbapenems are broad-spectrum beta-lactam antibiotics, which are often considered as the antibiotics of last resort. A naturally occurring carbapenem, thienamycin, was first discovered in Streptomyces cattleya. This diagram shows how a simple carbapenem, carbapenem-3-carboxylate, is synthesized from malonyl-CoA and pyrroline-5-carboxylate. For structurally complex carbapenems, such as thienamycin, olivanic acid, epi-thienamycin and carbapenems of the OA-6129 group, uncertainty remains about the mechanism and timing for the inversion of the C-5 carbapenam bridgehead, the desaturation of the C-2/C-3 bond and the attachment of the C-2 and C-6 side chains.
